Pathway: Cadherin signaling - Monopterus albus (swamp eel)
KEGG pathway malb04519
Organism: Monopterus albus (swamp eel) (Eukaryotes > Animals > Fishes > other Teleostei)
Genes are placed on KEGG's reference pathway by orthology. The organism may not use every step.

Interactions and regulation (reference wiring, genes placed by orthology):
  The complex of wasf1 + brk1 + nckap1/nckap1l + cyfip2/cyfip1 activates arpc5b group (arpc5b, arpc4, arpc3, arpc1b, arpc1a, actr2b, arpc2, 109967655 [ARPC5], 109956033 [ARPC4], 109964722 [ARPC1A_B], 109960577 [ACTR3], 109971743 [ACTR3], 109971420 [ACTR2]).
  arpc5b group activates actb2/actb1/109957372 [ACTB_G1].
  wnt16 group (wnt16, wnt4b, wnt4, wnt1, wnt2, wnt3a, wnt3, wnt5b, wnt5a, wnt6b, wnt7ba, wnt7ab, wnt7aa, wnt7bb, wnt8b, wnt10a, wnt10b, wnt11, wnt9a, wnt9b, 109964981 [WNT2], 109969546 [WNT2], 109956633 [WNT8], 109956635 [WNT8]) activates the complex of lrp5/lrp6 + fzd10 group (fzd10, fzd9b, fzd2, fzd8a, fzd5, fzd3a, fzd7b, fzd1, fzd4, fzd6, 109967070 [FZD5_8], 109954512 [FZD3]).
  The complex of lrp5/lrp6 + fzd10 group activates dvl2 group (dvl2, dvl1a, dvl3b, 109969269 [DVL]).
  dvl2 group inhibits the complex of gsk3ba + axin1/axin2/109973291 [AXIN1] + apc2/apc.
  cdh2 group (cdh2, cdh5, cdh8, cdh11, cdh13, cdh15, cdh17, cdh18, cdh26.1, cdh23, cdh22, cdh1, 109972214 [CDH2], 109966095 [CDH4], 109961604 [CDH10], 109962712 [CDH20], 109966060 [CDH26]) dissociates from ctnnd1 and ctnnb1/109963965 [CTNNB1].
  ctnnd1 activates vav2 group (vav2, vav1, vav3a, 109955480 [VAV]).
  ctnnd1 inhibits rhoaa group (rhoaa, rhoab, 109951815 [RHOA], 109964504 [RHOA], 109968749 [RHOA]).
  vav2 group activates cdc42l group (cdc42l, 109966735 [CDC42], 109968874 [CDC42], 109971977 [CDC42]) and rac1 group (rac1, rac2, rac3b, 109971550 [RAC1]).
  rhoaa group activates rock1/rock2a/109953729 [ROCK2].
  rock1/rock2a/109953729 [ROCK2] indirectly activates kctd2 group (kctd2, ikbkb, ikbkg, 109961044 [IKBKA]).
  kctd2 group activates nfkbiab/109969835 [NFKBIA] by phosphorylation.
  nfkbiab/109969835 [NFKBIA] dissociates from the complex of nfkb1 + rela.
  ctnnb1/109963965 [CTNNB1] indirectly activates ctnnb1/109963965 [CTNNB1].
  ctnnb1/109963965 [CTNNB1] dissociates from ctnna1/ctnna2.
  ctnnb1/109963965 [CTNNB1] activates the complex of lef1 group (lef1, tcf7, tcf7l2, tcf7l1b, 109972141 [LEF1]) + ep300b group (ep300b, ep300a, crebbpa, crebbpb).
  ctnna1/ctnna2 inhibits kctd2 group.
  gsk3ba inhibits ctnnb1/109963965 [CTNNB1] by phosphorylation.
  109951823 [PCDHA]/109959422 [PCDHA] inhibits ptk2bb/109960575 [PTK2B] and ptk2aa/109964850 [PTK2].
  ptk2bb/109960575 [PTK2B] inhibits rac1 group.
  ptk2bb/109960575 [PTK2B] inhibits gsk3ba by phosphorylation.
  rac1 group activates wasf1.
  axin1/axin2/109973291 [AXIN1] activates the complex of gsk3ba + apc2/apc + csnk1a1.
  ppp1r1b/109963028 [PPP1R1B] inhibits ppp1cc group (ppp1cc, ppp1caa, ppp1cb, ppp1cab, 109962346 [PPP1C], 109969433 [PPP1C]).
  cdh2 group binds ctnnb1/109963965 [CTNNB1] and ctnnd1.
  cdh2 group activates egfra/erbb2/109953264 [EGFR], fgfr1a, met, flt4/kdr, igf1ra/109969948 [IGF1R] and pdgfra/pdgfrb/109955104 [PDGFRB].
  ctnnd1 activates arhgap35b/arhgap35a.
  arhgap35b/arhgap35a inhibits rhoaa group.
  ctnnb1/109963965 [CTNNB1] binds ctnna1/ctnna2.
  ctnna1/ctnna2 binds wtip/limd1a/ajuba, actb2/actb1/109957372 [ACTB_G1] and fmn1 group (fmn1, afdnb, lima1a, tjp1a, tjp1b, vcl, actn1, 109968852 [AF6], 109956198 [LIMA1], 109961177 [VCL], 109953247 [ACTN1_4]).
  ctnna1/ctnna2 activates the complex of wwc1 + nf2a/nf2b.
  wtip/limd1a/ajuba indirectly activates the complex of tead3b + yap1/109959275 [YAP1].
  wtip/limd1a/ajuba inhibits the complex of lats1/lats2 + mob1a.
  The complex of lats1/lats2 + mob1a inhibits the complex of tead3b + yap1/109959275 [YAP1] by phosphorylation.
  fmn1 group binds actb2/actb1/109957372 [ACTB_G1].
  wwc1 activates the complex of lats1/lats2 + mob1a.
  nf2a/nf2b activates the complex of sav1 + stk3.
  The complex of sav1 + stk3 activates lats1/lats2 by phosphorylation.
  pcdh11 group (pcdh11, pcdh7a, pcdh1a, pcdh9, pcdh20, pcdh7b, pcdh20l, 109956732 [PCDHD1]) inhibits ppp1cc group and ctnnb1/109963965 [CTNNB1].
  pcdh19/109951208 [PCDH12_17_18] indirectly activates the complex of gsk3ba + apc2/apc + csnk1a1.
  109951208 [PCDH12_17_18] activates taok3a group (taok3a, taok2a, taok1a, taok3b, taok2b, 109970454 [TAO]).
  109951208 [PCDH12_17_18] binds cdh2/cdh11/109972214 [CDH2].
  mapk14b group (mapk14b, mapk12a, mapk13, mapk14a, mapk11, 109967181 [P38]) activates the complex of cdh2/109972214 [CDH2] + 109951208 [PCDH12_17_18] + taok3a group.
  egfra/erbb2/109953264 [EGFR] indirectly activates rras group (rras, rras2, mras, hrasa, kras, 109958833 [KRAS]).
  rras group activates raf1a.
  raf1a activates map2k1/map2k2a/109967020 [MAP2K2] by phosphorylation.
  map2k1/map2k2a/109967020 [MAP2K2] activates mapk1/mapk3 by phosphorylation.
  109951208 [PCDH12_17_18] binds cdh2/109972214 [CDH2] and the complex of wasf1 + brk1 + nckap1/nckap1l + cyfip2/cyfip1.
  The complex of wasf1 + brk1 + nckap1/nckap1l + cyfip2/cyfip1 activates arpc5b group.
  actb2/actb1/109957372 [ACTB_G1] indirectly activates cdh2/109972214 [CDH2] and gabrr3a group (gabrr3a, gabra2b, gabra1, gabra3, gabra5, gabrb2b, gabrb3, gabrb2a, gabrd, gabrg2, gabrg3, gabrb4, 109955763 [GABRA], 109955730 [GABRB], 109955675 [GABRG]).
  pcdh19/109951208 [PCDH12_17_18] binds gabrr3a group and the complex of wasf1 + brk1 + nckap1/nckap1l + cyfip2/cyfip1.
  erbin inhibits shoc2.
  shoc2 activates rras group.
  pkp1a/pkp1b inhibits the complex of ywhag2/ywhag1 + yap1/109959275 [YAP1].
  pkp2 indirectly activates yap1/109959275 [YAP1].
  pcdh15/109962900 [PCDH15] binds cdh23.
  cdh23 binds ush1c group (ush1c, ush1gb, ush1ga, 109967887 [USH1C]).
  ush1c group binds myo1c group (myo1c, myo1ha, myo1b, myo1g, myo1ca, myo1f, myo1d, myo1ea, myo1hb, myo1eb, myo7aa, 109959353 [MYO7A]).
  cdh23 binds pcdh15/109962900 [PCDH15].
  pcdh15/109962900 [PCDH15] binds the complex of lhfpl2a group (lhfpl2a, lhfpl4b, lhfpl5a, lhfpl4a, lhfpl6, lhfpl3, lhfpl5b, 109956626 [LHFPL], 109967167 [LHFPL], 109974769 [LHFPL]) + tmie + tmc3 group (tmc3, tmc1, tmc5, tmc7, tmc6b, tmc8, tmc2a, tmc4, tmc6a) + cib2/109961632 [CIB2].
  wnt16 group activates the complex of lrp5/lrp6 + fzd10 group.
  The complex of lrp5/lrp6 + fzd10 group indirectly activates ctnnb1/109963965 [CTNNB1].
  ctnnb1/109963965 [CTNNB1] activates the complex of lef1 group + ep300b group.
  The complex of 109952545 [DSG2] + dsc2l binds the complex of pkp3a group (pkp3a, pkp1a, pkp1b, pkp2, 109951340 [PKP3]) + dspa.
  The complex of 109952545 [DSG2] + dsc2l indirectly activates gja1b and scn3b group (scn3b, scn2b, scn4bb, scn4b).
  The complex of pkp3a group + dspa binds krt98 group (krt98, krt1-c5, krt18a.1, desmb, desma, viml, 109955981 [KRT1], 109956783 [KRT1], 109957886 [KRT1], 109957975 [KRT1], 109957985 [KRT1], 109960515 [KRT1], 109963483 [KRT1], 109967536 [KRT1], 109967538 [KRT1], 109967540 [KRT1], 109967547 [KRT1], 109970399 [KRT1], 109952621 [KRT2], 109955979 [KRT2], 109955980 [KRT2], 109960544 [KRT2], 109967224 [KRT2], 109970400 [KRT2]).
  celsr3/celsr2/celsr1a binds the complex of celsr3/celsr2/celsr1a + vangl2 group (vangl2, vangl1, 109951362 [VANGL], 109953426 [VANGL]).
  fat2 group (fat2, fat3b, fat3a, fat1a) binds rereb/rerea, nckap1 group (nckap1, nckap1l, cyfip2, cyfip1, brk1, wasf1) and vaspb/109968074 [ENAH].
  vangl2 group activates prickle2b.
  wnt5b/wnt5a/wnt11 activates the complex of celsr3/celsr2/celsr1a + fzd10 group.
  The complex of celsr3/celsr2/celsr1a + fzd10 group activates the complex of dvl2 group + ankrd6b.
  The complex of dvl2 group + ankrd6b activates daam2/109953843 [DAAM]/109959625 [DAAM].
  The complex of dvl2 group + ankrd6b indirectly activates rac1 group.
  daam2/109953843 [DAAM]/109959625 [DAAM] dissociates from rhoaa group.
  rhoaa group indirectly activates mapk8a group (mapk8a, mapk8b, mapk10, mapk9).
  rac1 group indirectly activates mapk8a group.

Genes:
  wnt2 (109956425): LOW QUALITY PROTEIN: protein Wnt-2-like [K00182]
  109964981: protein Wnt-2b-A-like [K00182]
  109969546: protein Wnt-2b-A [K00182]
  wnt3a (109952698): protein Wnt-3a [K00312]
  wnt3 (109962806): proto-oncogene Wnt-3 [K00312]
  wnt4b (109966188): protein Wnt-4-like [K00408]
  wnt4 (109971989): protein Wnt-4 isoform X1 [K00408]
  wnt5b (109959850): LOW QUALITY PROTEIN: protein Wnt-5b-like [K00444]
  wnt5a (109972067): protein Wnt-5a-like [K00444]
  wnt6b (109964395): protein Wnt-6 [K00445]
  wnt7ba (109960896): protein Wnt-7b-like isoform X1 [K00572]
  wnt7ab (109966055): protein Wnt-7a [K00572]
  wnt7aa (109970607): protein Wnt-7a-like [K00572]
  wnt7bb (109974924): protein Wnt-7b isoform X1 [K00572]
  109956633: protein Wnt-8-like [K00714]
  109956635: protein Wnt-8a-like [K00714]
  wnt8b (109961870): protein Wnt-8b [K00714]
  wnt9a (109952694): protein Wnt-9a [K01064]
  wnt9b (109964218): protein Wnt-9b [K01064]
  wnt10a (109964405): protein Wnt-10a [K01357]
  wnt10b (109969873): protein Wnt-10b isoform X1 [K01357]
  wnt11 (109972882): protein Wnt-11 [K01384]
  wnt16 (109967699): protein Wnt-16 [K01558]
  apc2 (109965259): adenomatous polyposis coli protein 2 isoform X1 [K02085]
  apc (109973127): LOW QUALITY PROTEIN: adenomatous polyposis coli protein [K02085]
  ctnnb1 (109958342): catenin beta-1 [K02105]
  109963965: catenin beta 1 [K02105]
  axin1 (109965916): axin-1 [K02157]
  109973291: axin-1-like [K02157]
  fzd2 (109964237): frizzled-2 [K02235]
  109954512: frizzled 3 [K02329]
  fzd3a (109969804): frizzled-3 [K02329]
  dvl2 (109966475): LOW QUALITY PROTEIN: segment polarity protein dishevelled homolog DVL-2 [K02353]
  dvl1a (109966773): segment polarity protein dishevelled homolog DVL-1 [K02353]
  109969269: segment polarity protein dishevelled [K02353]
  dvl3b (109972722): segment polarity protein dishevelled [K02353]
  fzd4 (109971620): frizzled-4 [K02354]
  fzd8a (109965176): frizzled-8 [K02375]
  109967070: frizzled 5/8 [K02375]
  fzd5 (109972459): frizzled 5/8 [K02375]
  fzd6 (109966660): frizzled-6 [K02376]
  fzd7b (109955651): frizzled-7 [K02432]
  fzd1 (109972978): frizzled 1/7 [K02432]
  nfkb1 (109956744): LOW QUALITY PROTEIN: nuclear factor NF-kappa-B p105 subunit [K02580]
  tcf7 (109966812): transcription factor 7 [K02620]
  hrasa (109970774): GTPase HRas [K02833]
  fzd10 (109954986): frizzled-10 isoform X1 [K02842]
  fzd9b (109970544): frizzled-9 [K02842]
  lrp5 (109967264): low-density lipoprotein receptor-related protein 5 [K03068]
  lrp6 (109967688): LOW QUALITY PROTEIN: low-density lipoprotein receptor-related protein 6 [K03068]
  gsk3ba (109965436): glycogen synthase kinase-3 beta isoform X1 [K03083; EC 2.7.11.26]
  wnt1 (109969901): proto-oncogene Wnt-1 isoform X1 [K03209]
  109953264: melanoma receptor tyrosine-protein kinase-like [K04361; EC 2.7.10.1]
  egfra (109955384): LOW QUALITY PROTEIN: epidermal growth factor receptor-like [K04361; EC 2.7.10.1]
  fgfr1a (109954836): fibroblast growth factor receptor 1-A-like isoform X1 [K04362; EC 2.7.10.1]
  pdgfra (109962087): platelet-derived growth factor receptor alpha [K04363; EC 2.7.10.1]
  raf1a (109966113): RAF proto-oncogene serine/threonine-protein kinase isoform X1 [K04366; EC 2.7.11.1]
  map2k1 (109971216): dual specificity mitogen-activated protein kinase kinase 1 [K04368; EC 2.7.12.2]
  109967020: dual specificity mitogen-activated protein kinase kinase 2-like [K04369; EC 2.7.12.2]
  map2k2a (109974179): dual specificity mitogen-activated protein kinase kinase 2 [K04369; EC 2.7.12.2]
  mapk1 (109951143): mitogen-activated protein kinase 1 [K04371; EC 2.7.11.24]
  mapk3 (109958888): mitogen-activated protein kinase 1-like [K04371; EC 2.7.11.24]
  axin2 (109957969): axin-2 [K04385]
  axin2 (109971522): axin-2-like [K04385]
  rac1 (109969180): ras-related C3 botulinum toxin substrate 1 [K04392]
  109971550: ras-related C3 botulinum toxin substrate 1-like [K04392]
  cdc42l (109966191): cell division control protein 42 homolog [K04393]
  109966735: cell division control protein 42 homolog isoform X1 [K04393]
  109968874: cell division control protein 42 homolog [K04393]
  109971977: cell division control protein 42 homolog [K04393]
  stk3 (109958752): serine/threonine-protein kinase 3 [K04412]
  taok3a (109959094): serine/threonine-protein kinase TAO3 [K04429; EC 2.7.11.1]
  taok2a (109967558): LOW QUALITY PROTEIN: serine/threonine-protein kinase TAO2-like [K04429; EC 2.7.11.1]
  taok1a (109968528): serine/threonine-protein kinase TAO1-like [K04429; EC 2.7.11.1]
  109970454: LOW QUALITY PROTEIN: serine/threonine-protein kinase TAO1-like [K04429; EC 2.7.11.1]
  taok3b (109970817): serine/threonine-protein kinase TAO3-like [K04429; EC 2.7.11.1]
  taok2b (109973600): serine/threonine-protein kinase TAO2-like isoform X1 [K04429; EC 2.7.11.1]
  mapk8a (109961054): mitogen-activated protein kinase 8 isoform X1 [K04440; EC 2.7.11.24]
  mapk8b (109969172): mitogen-activated protein kinase 8-like [K04440; EC 2.7.11.24]
  mapk10 (109972323): mitogen-activated protein kinase 10 [K04440; EC 2.7.11.24]
  mapk9 (109973158): mitogen-activated protein kinase 9-like isoform X1 [K04440; EC 2.7.11.24]
  mapk14b (109956159): mitogen-activated protein kinase 14A isoform X1 [K04441; EC 2.7.11.24]
  mapk12a (109961826): mitogen-activated protein kinase 12-like [K04441; EC 2.7.11.24]
  109967181: mitogen-activated protein kinase 14A-like [K04441; EC 2.7.11.24]
  mapk13 (109967219): mitogen-activated protein kinase 13-like [K04441; EC 2.7.11.24]
  mapk14a (109969176): mitogen-activated protein kinase 14A-like isoform X1 [K04441; EC 2.7.11.24]
  mapk11 (109971135): mitogen-activated protein kinase 11-like isoform X1 [K04441; EC 2.7.11.24]
  109961044: inhibitor of nuclear factor kappa-B kinase subunit alpha-like isoform X1 [K04467; EC 2.7.11.10]
  kctd2 (109962729): BTB/POZ domain-containing protein KCTD2 isoform X1 [K04467; EC 2.7.11.10]
  tcf7l1b (109954978): transcription factor 7-like 1 [K04490]
  tcf7l2 (109962891): transcription factor 7-like 2 isoform X1 [K04491]
  lef1 (109955531): lymphoid enhancer-binding factor 1 [K04492]
  109972141: lymphoid enhancer-binding factor 1 [K04492]
  ep300b (109952643): LOW QUALITY PROTEIN: histone acetyltransferase p300 [K04498; EC 2.3.1.48]
  ep300a (109952679): histone acetyltransferase p300-like [K04498; EC 2.3.1.48]
  crebbpa (109972268): CREB-binding protein-like [K04498; EC 2.3.1.48]
  crebbpb (109972897): CREB-binding protein [K04498; EC 2.3.1.48]
  109962428: presenilin 1 [K04505; EC 3.4.23.-]
  109951362: vang-like [K04510]
  vangl2 (109951564): vang-like [K04510]
  109953426: vang-like [K04510]
  vangl1 (109955748): vang-like [K04510]
  prickle2b (109956060): prickle-like protein 2 isoform X1 [K04511]
  109953843: disheveled-associated activator of morphogenesis 1-like [K04512]
  109959625: disheveled-associated activator of morphogenesis 1-like [K04512]
  daam2 (109964942): disheveled-associated activator of morphogenesis 2 [K04512]
  rhoaa (109951053): rho-related GTP-binding protein RhoA-C [K04513]
  109951815: rho-related GTP-binding protein RhoA-D-like [K04513]
  109964504: rho-related GTP-binding protein RhoA-B-like [K04513]
  109968749: rho-related GTP-binding protein RhoA-B-like [K04513]
  rhoab (109973774): rho-related GTP-binding protein RhoA-B [K04513]
  rock1 (109955368): rho-associated protein kinase 1 isoform X1 [K04514; EC 2.7.11.39]
  psen2 (109971823): presenilin 2 [K04522; EC 3.4.23.-]
  celsr1a (109960908): cadherin EGF LAG seven-pass G-type receptor 1 [K04600]
  celsr2 (109964450): cadherin EGF LAG seven-pass G-type receptor 2 [K04601]
  celsr3 (109973773): cadherin EGF LAG seven-pass G-type receptor 3 [K04602]
  109969835: NF-kappa-B inhibitor alpha-like [K04734]
  nfkbiab (109972831): NF-kappa-B inhibitor alpha [K04734]
  rela (109969432): transcription factor p65 [K04735]
  scn2b (109960330): voltage-gated sodium channel type II beta [K04846]
  scn3b (109960256): voltage-gated sodium channel type III beta [K04847]
  scn4bb (109959394): voltage-gated sodium channel type IV beta [K04848]
  scn4b (109960329): voltage-gated sodium channel type IV beta [K04848]
  erbb2 (109973611): LOW QUALITY PROTEIN: receptor tyrosine-protein kinase erbB-2 [K05083; EC 2.7.10.1]
  igf1ra (109966709): insulin-like growth factor 1 receptor [K05087; EC 2.7.10.1]
  109969948: insulin-like growth factor 1 receptor isoform X1 [K05087; EC 2.7.10.1]
  109955104: platelet-derived growth factor receptor beta-like [K05089; EC 2.7.10.1]
  pdgfrb (109973182): LOW QUALITY PROTEIN: platelet-derived growth factor receptor beta-like [K05089; EC 2.7.10.1]
  flt4 (109968381): LOW QUALITY PROTEIN: vascular endothelial growth factor receptor 3-like [K05097; EC 2.7.10.1]
  kdr (109962035): vascular endothelial growth factor receptor 2 isoform X1 [K05098; EC 2.7.10.1]
  met (109956390): hepatocyte growth factor receptor [K05099; EC 2.7.10.1]
  ryk (109965730): tyrosine-protein kinase RYK isoform X1 [K05128; EC 2.7.10.1]
  109955763: gamma-aminobutyric acid receptor subunit alpha-5-like [K05175]
  gabra2b (109957515): gamma-aminobutyric acid receptor subunit alpha-2-like [K05175]
  gabra1 (109959972): gamma-aminobutyric acid receptor subunit alpha-1-like [K05175]
  gabra3 (109960414): gamma-aminobutyric acid receptor subunit alpha-3-like isoform X1 [K05175]
  gabra5 (109965703): gamma-aminobutyric acid receptor subunit alpha-5 isoform X1 [K05175]
  109955730: gamma-aminobutyric acid receptor subunit beta [K05181]
  gabrb2b (109959964): gamma-aminobutyric acid receptor subunit beta [K05181]
  gabrb3 (109965702): gamma-aminobutyric acid receptor subunit beta [K05181]
  gabrb2a (109971153): gamma-aminobutyric acid receptor subunit beta [K05181]
  gabrd (109967122): gamma-aminobutyric acid receptor subunit delta [K05184]
  109955675: gamma-aminobutyric acid receptor subunit gamma [K05186]
  gabrg2 (109959967): gamma-aminobutyric acid receptor subunit gamma [K05186]
  gabrg3 (109965674): gamma-aminobutyric acid receptor subunit gamma [K05186]
  gabrr3a (109959558): gamma-aminobutyric acid receptor subunit rho-3-like [K05190]
  gabrb4 (109960413): gamma-aminobutyric acid receptor subunit theta [K05192]
  rereb (109959008): arginine-glutamic acid dipeptide repeats protein [K05628]
  rerea (109968526): arginine-glutamic acid dipeptide repeats protein [K05628]
  cdh1 (109960058): cadherin-1 [K05689]
  ctnnd1 (109957146): catenin (cadherin-associated protein), delta 1 [K05690]
  ctnnd1 (109957858): catenin (cadherin-associated protein), delta 1 [K05690]
  ctnna1 (109958054): catenin alpha-1 [K05691]
  ctnna2 (109961353): catenin alpha-2 isoform X1 [K05691]
  109957372: actin, cytoplasmic-like [K05692]
  actb2 (109972432): actin, cytoplasmic 1 [K05692]
  actb1 (109973284): actin, cytoplasmic 2 [K05692]
  109953247: alpha-actinin-4-like [K05699]
  actn1 (109973383): alpha-actinin-1 isoform X1 [K05699]
  109961177: vinculin-like isoform X1 [K05700]
  vcl (109962907): vinculin [K05700]
  tjp1a (109963765): tight junction protein ZO-1-like isoform X1 [K05701]
  tjp1b (109972560): tight junction protein ZO-1-like isoform X1 [K05701]
  109968852: LOW QUALITY PROTEIN: afadin-like [K05702]
  afdnb (109973351): afadin-like [K05702]
  ptk2aa (109958620): focal adhesion kinase 1-like isoform X1 [K05725; EC 2.7.10.2]
  109964850: focal adhesion kinase 1-like isoform X1 [K05725; EC 2.7.10.2]
  109955480: guanine nucleotide exchange factor VAV [K05730]
  vav2 (109960728): guanine nucleotide exchange factor VAV [K05730]
  vav1 (109973286): guanine nucleotide exchange factor VAV [K05730]
  vav3a (109974685): guanine nucleotide exchange factor VAV [K05730]
  arhgap35b (109959463): LOW QUALITY PROTEIN: rho GTPase-activating protein 35-like [K05732]
  arhgap35a (109973527): LOW QUALITY PROTEIN: rho GTPase-activating protein 35 [K05732]
  109968074: enabled [K05746]
  cyfip2 (109956451): cytoplasmic FMR1-interacting protein 2 isoform X1 [K05749]
  cyfip1 (109962045): cytoplasmic FMR1-interacting protein 1 [K05749]
  nckap1 (109952285): NCK-associated protein 1 [K05750]
  nckap1l (109971882): NCK-associated protein 1 [K05750]
  brk1 (109959077): chromosome 3 open reading frame 10 [K05752]
  wasf1 (109953612): wiskott-Aldrich syndrome protein family member 1 isoform X1 [K05753]
  arpc5b (109961736): actin-related protein 2/3 complex subunit 5 [K05754]
  109967655: actin-related protein 2/3 complex subunit 5-like [K05754]
  109956033: actin-related protein 2/3 complex subunit 4-like [K05755]
  arpc4 (109964457): actin-related protein 2/3 complex subunit 4 [K05755]
  arpc3 (109965621): actin-related protein 2/3 complex subunit 3 [K05756]
  109964722: actin-related protein 2/3 complex subunit 1A-like isoform X1 [K05757]
  arpc1b (109973294): actin-related protein 2/3 complex subunit 1B-like [K05757]
  arpc1a (109973297): actin-related protein 2/3 complex subunit 1A [K05757]
  arpc2 (109960576): LOW QUALITY PROTEIN: actin-related protein 2/3 complex subunit 2 [K05758]
  109960575: protein-tyrosine kinase 2-beta-like [K05871; EC 2.7.10.2]
  ptk2bb (109970009): LOW QUALITY PROTEIN: protein-tyrosine kinase 2-beta-like [K05871; EC 2.7.10.2]
  pals1a (109964965): MAGUK p55 subfamily member 5-A-like [K06091]
  109958480: multiple PDZ domain protein [K06095]
  mpdz (109966530): multiple PDZ domain protein [K06095]
  109957624: angiomotin like [K06104]
  amotl2a (109965763): angiomotin like [K06104]
  psenen (109971686): presenilin enhancer 2 [K06170]
  ncstn (109951563): nicastrin [K06171]
  aph1b (109952996): gamma-secretase subunit APH-1 [K06172]
  ppp1cc (109959693): serine/threonine-protein phosphatase PP1-gamma catalytic subunit [K06269; EC 3.1.3.16]
  109962346: serine/threonine-protein phosphatase PP1-beta catalytic subunit-like [K06269; EC 3.1.3.16]
  ppp1caa (109963159): serine/threonine-protein phosphatase alpha-2 isoform-like isoform X1 [K06269; EC 3.1.3.16]
  ppp1cb (109968043): serine/threonine-protein phosphatase PP1-beta catalytic subunit [K06269; EC 3.1.3.16]
  109969433: serine/threonine-protein phosphatase PP1-beta catalytic subunit-like [K06269; EC 3.1.3.16]
  ppp1cab (109973606): serine/threonine-protein phosphatase alpha-2 isoform-like [K06269; EC 3.1.3.16]
  vaspb (109960303): vasodilator-stimulated phosphoprotein [K06274]
  cdh5 (109961119): cadherin 5, type 2, VE-cadherin [K06533]
  mob1a (109961607): MOB kinase activator 1A [K06685]
  adam10a (109963286): disintegrin and metalloproteinase domain-containing protein 10 isoform X1 [K06704; EC 3.4.24.81]
  109967440: disintegrin and metalloproteinase domain-containing protein 10-like [K06704; EC 3.4.24.81]
  109973882: disintegrin and metalloproteinase domain-containing protein 10-like [K06704; EC 3.4.24.81]
  cdh2 (109957652): cadherin-2 [K06736]
  109972214: cadherin-2-like [K06736]
  109966095: cadherin-4-like [K06797]
  cdh8 (109969911): cadherin 8, type 2 [K06800]
  109961604: cadherin 10, type 2, T2-cadherin [K06802]
  cdh11 (109961033): cadherin 11, type 2, OB-cadherin [K06803]
  cdh18 (109960195): cadherin 18, type 2 [K06805]
  109962712: cadherin 20, type 2 [K06807]
  cdh13 (109961845): cadherin-13 isoform X1 [K06808]
  cdh15 (109965733): cadherin 15, M-cadherin [K06809]
  cdh17 (109964094): cadherin 17, LI cadherin [K06811]
  cdh22 (109958581): cadherin 22 [K06812]
  cdh23 (109959473): cadherin-23 isoform X1 [K06813]
  ikbkb (109956664): inhibitor of nuclear factor kappa-B kinase subunit beta [K07209; EC 2.7.11.10]
  ikbkg (109969980): NF-kappa-B essential modulator-like isoform X1 [K07210]
  gja1b (109966573): gap junction alpha-1 protein [K07372]
  109952545: desmoglein-2-like [K07597]
  dsc2l (109957770): desmocollin 2 [K07601]
  109955981: keratin, type I cytoskeletal 18-like [K07604]
  109956783: keratin, type I cytoskeletal 19-like isoform X1 [K07604]
  109957886: keratin, type I cytoskeletal 19-like [K07604]
  109957975: keratin, type I cytoskeletal 50 kDa-like isoform X1 [K07604]
  krt98 (109957976): keratin, type I cytoskeletal 13-like [K07604]
  109957985: keratin, type I cytoskeletal 13-like [K07604]
  krt1-c5 (109959146): keratin, type I cytoskeletal 18-like [K07604]
  109960515: keratin, type I cytoskeletal 18-like [K07604]
  109963483: keratin, type I cytoskeletal 18-A-like [K07604]
  109967536: keratin, type I cytoskeletal 13-like [K07604]
  109967538: keratin, type I cytoskeletal 13-like [K07604]
  109967540: keratin, type I cytoskeletal 13-like isoform X1 [K07604]
  109967547: keratin, type I cytoskeletal 50 kDa-like [K07604]
  109970399: keratin, type I cytoskeletal 18-like [K07604]
  krt18a.1 (109970402): keratin, type I cytoskeletal 18-like [K07604]
  109952621: intermediate filament protein ON3-like [K07605]
  109955979: keratin, type II cytoskeletal 8-like [K07605]
  109955980: keratin, type II cytoskeletal 8-like [K07605]
  109960544: keratin, type II cytoskeletal 8-like [K07605]
  109967224: LOW QUALITY PROTEIN: keratin, type II cytoskeletal-like [K07605]
  109970400: keratin, type II cytoskeletal 8-like [K07605]
  viml (109955479): vimentin [K07606]
  desmb (109955656): desmin-like [K07610]
  desma (109964388): desmin-like isoform X1 [K07610]
  109958833: GTPase HRas-like [K07827]
  kras (109970760): GTPase KRas isoform X1 [K07827]
  rras (109964791): ras-related protein R-Ras [K07830]
  rras2 (109965701): ras-related protein R-Ras2 [K07830]
  mras (109968557): ras-related protein M-Ras [K07831]
  rac2 (109975044): Ras-related C3 botulinum toxin substrate 2 [K07860]
  rac3b (109966668): Ras-related C3 botulinum toxin substrate 3 [K07861]
  lats1 (109962298): serine/threonine-protein kinase LATS1 [K08791; EC 2.7.11.1]
  lats2 (109970952): LOW QUALITY PROTEIN: serine/threonine-protein kinase LATS2 [K08791; EC 2.7.11.1]
  csnk1a1 (109966414): casein kinase I isoform X1 [K08957; EC 2.7.11.1]
  tead3b (109972419): transcriptional enhancer factor TEF-5 isoform X1 [K09448]
  myo1c (109951832): unconventional myosin-Ic [K10356]
  myo1ha (109956882): unconventional myosin-Ih isoform X1 [K10356]
  myo1b (109957072): unconventional myosin-Ib isoform X1 [K10356]
  myo1g (109958707): LOW QUALITY PROTEIN: unconventional myosin-Ig-like [K10356]
  myo1ca (109959405): unconventional myosin-Ic-like isoform X1 [K10356]
  myo1f (109961707): unconventional myosin-If-like [K10356]
  myo1d (109962722): unconventional myosin-Id isoform X1 [K10356]
  myo1ea (109965164): unconventional myosin-Ie isoform X1 [K10356]
  myo1hb (109970792): unconventional myosin-Ih-like isoform X1 [K10356]
  myo1eb (109970857): unconventional myosin-Ie-like [K10356]
  109959353: unconventional myosin-VIIa-like [K10359]
  myo7aa (109973766): unconventional myosin-VIIa [K10359]
  fmn1 (109962291): formin-like [K10367]
  dspa (109957738): desmoplakin-like [K10381]
  pkp1a (109969456): plakophilin-1 [K10387]
  pkp1b (109971821): plakophilin-1-like [K10387]
  pkp2 (109959779): plakophilin 2 [K12642]
  erbin (109969755): erbb2-interacting protein [K12796]
  109963028: protein phosphatase 1 regulatory subunit 1B-like [K15494]
  ppp1r1b (109964223): protein phosphatase 1 regulatory subunit 1B isoform X1 [K15494]
  ywhag2 (109972097): 14-3-3 protein gamma-B [K16198]
  ywhag1 (109974376): 14-3-3 protein gamma-1-like [K16198]
  109951823: protocadherin alpha-C2-like isoform X1 [K16493]
  109959422: protocadherin alpha-C2-like [K16493]
  pcdh11 (109954612): protocadherin-11 X-linked-like [K16498]
  109956732: protocadherin-1-like isoform X1 [K16498]
  pcdh7a (109958424): protocadherin-7-like [K16498]
  pcdh1a (109959412): protocadherin-1-like isoform X1 [K16498]
  pcdh9 (109964382): protocadherin-9 isoform X1 [K16498]
  pcdh20 (109964426): protocadherin-20 [K16498]
  pcdh7b (109966512): LOW QUALITY PROTEIN: protocadherin-7 [K16498]
  pcdh20l (109968392): protocadherin-20-like [K16498]
  109951208: protocadherin beta-16-like isoform X1 [K16499]
  pcdh15 (109960182): protocadherin-15 [K16500]
  109962900: protocadherin-15-like [K16500]
  fat2 (109956692): protocadherin Fat 1/3 [K16506]
  fat3b (109959239): protocadherin Fat 1/3 [K16506]
  fat3a (109971070): protocadherin Fat 1/3 [K16506]
  fat1a (109972126): protocadherin Fat 1/3 [K16506]
  109967490: protocadherin-16-like [K16507]
  wtip (109955854): Wilms tumor protein 1-interacting protein isoform X1 [K16682]
  limd1a (109964916): LIM domain-containing protein 1 [K16682]
  ajuba (109974427): LOW QUALITY PROTEIN: LIM domain-containing protein ajuba-like [K16682]
  nf2a (109959098): LOW QUALITY PROTEIN: merlin-like [K16684]
  nf2b (109970499): merlin-like isoform X1 [K16684]
  wwc1 (109968702): protein KIBRA [K16685]
  sav1 (109973396): scaffold protein salvador [K16686]
  109959275: transcriptional coactivator YAP1 [K16687]
  yap1 (109968460): transcriptional coactivator YAP1 [K16687]
  actr2b (109961093): actin-related protein 2 [K17260]
  109971420: actin-related protein 2-B-like isoform X1 [K17260]
  109953729: rho-associated protein kinase 2-like isoform X1 [K17388; EC 2.7.11.39]
  rock2a (109972800): rho-associated protein kinase 2 isoform X1 [K17388; EC 2.7.11.39]
  109960577: actin-related protein 3 [K18584]
  109971743: actin-related protein 3-like [K18584]
  shoc2 (109972279): leucine-rich repeat protein SHOC2 [K19613]
  ankrd6b (109967384): ankyrin repeat domain-containing protein 6 [K21435]
  ush1c (109967885): harmonin [K21877]
  109967887: harmonin-like isoform X1 [K21877]
  ush1gb (109962768): Usher syndrome type-1G protein homolog [K21878]
  ush1ga (109972247): LOW QUALITY PROTEIN: Usher syndrome type-1G protein homolog [K21878]
  tmc3 (109952572): transmembrane channel-like protein 3 isoform X1 [K21988]
  tmc1 (109954907): transmembrane channel-like protein 1 [K21988]
  tmc5 (109957829): transmembrane channel-like protein 5 [K21988]
  tmc7 (109957883): transmembrane channel-like protein 7 [K21988]
  tmc6b (109957893): transmembrane channel-like protein 6 [K21988]
  tmc8 (109957894): transmembrane channel-like protein 8 isoform X1 [K21988]
  tmc2a (109968688): transmembrane channel-like protein 2 [K21988]
  tmc4 (109970188): transmembrane channel-like protein 4 [K21988]
  tmc6a (109972240): transmembrane channel-like protein 6 [K21988]
  109966060: cadherin 26 [K22658]
  cdh26.1 (109966094): cadherin 26 [K22658]
  lima1a (109951864): LIM domain and actin-binding protein 1-like isoform X1 [K23026]
  109956198: LIM domain and actin-binding protein 1-like isoform X1 [K23026]
  109961632: calcium and integrin-binding family member 2-like [K23837]
  cib2 (109971260): calcium and integrin-binding family member 2-like [K23837]
  lhfpl2a (109952998): lipoma HMGIC fusion partner-like 2 protein [K23893]
  lhfpl4b (109953068): lipoma HMGIC fusion partner-like 3 protein [K23893]
  lhfpl5a (109956116): tetraspan membrane protein of hair cell stereocilia homolog [K23893]
  109956626: LOW QUALITY PROTEIN: lipoma HMGIC fusion partner-like 2 protein [K23893]
  lhfpl4a (109960070): lipoma HMGIC fusion partner-like 4 protein [K23893]
  109967167: lipoma HMGIC fusion partner-like 4 protein [K23893]
  lhfpl6 (109968494): lipoma HMGIC fusion partner [K23893]
  lhfpl3 (109969688): lipoma HMGIC fusion partner-like 3 protein isoform X1 [K23893]
  lhfpl5b (109971100): tetraspan membrane protein of hair cell stereocilia homolog [K23893]
  109974769: lipoma HMGIC fusion partner-like 3 protein [K23893]
  tmie (109955378): transmembrane inner ear expressed protein isoform X1 [K23907]
  pcdh19 (109955306): protocadherin-19, delta 2 [K28837]
  109951340: plakophilin 3 [K28841]
  pkp3a (109972960): plakophilin 3 [K28841]
